A KEGG organism pathway
Organism: Achromobacter insolitus (Prokaryotes > Bacteria > Betaproteobacteria > Achromobacter)
The steps and any description are KEGG's general ones. This genome's genes are matched to them by orthology.

[Reaction sequence 1]
(1) 5-Phospho-alpha-D-ribose 1-diphosphate <=> 1-(5-Phospho-D-ribosyl)-ATP. 1-(5-Phospho-D-ribosyl)-ATP + Diphosphate <=> ATP + 5-Phospho-alpha-D-ribose 1-diphosphate (R01071, EC 2.4.2.17). Catalysed by ATP phosphoribosyltransferase: BUW96_26715.
(2) 1-(5-Phospho-D-ribosyl)-ATP => Phosphoribosyl-AMP. 1-(5-Phospho-D-ribosyl)-ATP + H2O <=> Phosphoribosyl-AMP + Diphosphate (R04035, EC 3.6.1.31). Catalysed by phosphoribosyl-ATP pyrophosphohydrolase: BUW96_26675.
(3) Phosphoribosyl-AMP => 5-(5-Phospho-D-ribosylaminoformimino)-1-(5-phosphoribosyl)-imidazole-4-carboxamide. Phosphoribosyl-AMP + H2O <=> 5-(5-Phospho-D-ribosylaminoformimino)-1-(5-phosphoribosyl)-imidazole-4-carboxamide (R04037, EC 3.5.4.19). Catalysed by phosphoribosyl-AMP cyclohydrolase: hisI (BUW96_26680).
(4) 5-(5-Phospho-D-ribosylaminoformimino)-1-(5-phosphoribosyl)-imidazole-4-carboxamide <=> N-(5'-Phospho-D-1'-ribulosylformimino)-5-amino-1-(5''-phospho-D-ribosyl)-4-imidazolecarboxamide (R04640, EC 5.3.1.16). Catalysed by phosphoribosylformimino-5-aminoimidazole carboxamide ribotide isomerase: BUW96_26690.
(5) N-(5'-Phospho-D-1'-ribulosylformimino)-5-amino-1-(5''-phospho-D-ribosyl)-4-imidazolecarboxamide => D-erythro-1-(Imidazol-4-yl)glycerol 3-phosphate. N-(5'-Phospho-D-1'-ribulosylformimino)-5-amino-1-(5''-phospho-D-ribosyl)-4-imidazolecarboxamide + L-Glutamine <=> D-erythro-1-(Imidazol-4-yl)glycerol 3-phosphate + 1-(5'-Phosphoribosyl)-5-amino-4-imidazolecarboxamide + L-Glutamate (R04558, EC 4.3.2.10). Catalysed by imidazole glycerol-phosphate synthase subunit HisF: BUW96_24735, BUW96_26685; imidazole glycerol-phosphate synthase subunit HisH: BUW96_24730, BUW96_26695.
(6) D-erythro-1-(Imidazol-4-yl)glycerol 3-phosphate => 3-(Imidazol-4-yl)-2-oxopropyl phosphate. D-erythro-1-(Imidazol-4-yl)glycerol 3-phosphate <=> 3-(Imidazol-4-yl)-2-oxopropyl phosphate + H2O (R03457, EC 4.2.1.19). Catalysed by imidazoleglycerol-phosphate dehydratase: BUW96_26700.
(7) 3-(Imidazol-4-yl)-2-oxopropyl phosphate <=> L-Histidinol phosphate. L-Histidinol phosphate + 2-Oxoglutarate <=> 3-(Imidazol-4-yl)-2-oxopropyl phosphate + L-Glutamate (R03243, EC 2.6.1.9). Catalysed by histidinol-phosphate aminotransferase: BUW96_01255, BUW96_26705, BUW96_17810.
(8) L-Histidinol phosphate => L-Histidinol. L-Histidinol phosphate + H2O <=> L-Histidinol + Orthophosphate (R03013, EC 3.1.3.15). Catalysed by histidinol-phosphatase: BUW96_25570.
(9) L-Histidinol => L-Histidinal. L-Histidinol + NAD+ <=> L-Histidinal + NADH + H+ (R03012, EC 1.1.1.23). Catalysed by histidinol dehydrogenase: BUW96_26710.
(10) L-Histidinal => L-Histidine. L-Histidinal + H2O + NAD+ <=> L-Histidine + NADH + H+ (R01163, EC 1.1.1.23). Catalysed by histidinol dehydrogenase: BUW96_26710.

[Reaction sequence 2 (genes listed for only part of it)]
(1) L-Histidine => Urocanate. L-Histidine <=> Urocanate + Ammonia (R01168, EC 4.3.1.3). Catalysed by histidine ammonia-lyase: BUW96_07925, BUW96_27160.
(2) Urocanate => 4-Imidazolone-5-propanoate. 4-Imidazolone-5-propanoate <=> Urocanate + H2O (R02914, EC 4.2.1.49). Catalysed by urocanate hydratase: BUW96_27150.
(3) 4-Imidazolone-5-propanoate => N-Formimino-L-glutamate. 4-Imidazolone-5-propanoate + H2O <=> N-Formimino-L-glutamate (R02288, EC 3.5.2.7). Catalysed by imidazolonepropionase: BUW96_27165.
(4) N-Formimino-L-glutamate => N-Formyl-L-glutamate. Reaction R02286. No gene is listed for this step.
(5) N-Formyl-L-glutamate => L-Glutamate. N-Formyl-L-glutamate + H2O <=> Formate + L-Glutamate (R00525, EC 3.5.1.68). Catalysed by N-formylglutamate deformylase: BUW96_03040.
* Alternative to steps 4-5: N-Formimino-L-glutamate => L-Glutamate. N-Formimino-L-glutamate + H2O <=> L-Glutamate + Formamide (R02285, EC 3.5.3.8). Catalysed by formiminoglutamase: BUW96_04340.

[Further reactions]
* L-Histidine => Hercynine. L-Histidine + 3 S-Adenosyl-L-methionine + H+ <=> Hercynine + 3 S-Adenosyl-L-homocysteine (R01169, EC 2.1.1.44). Catalysed by L-histidine Nalpha-methyltransferase: BUW96_00420.
* Imidazole-4-acetaldehyde => Imidazole-4-acetate. Imidazole-4-acetaldehyde + NAD+ + H2O <=> Imidazole-4-acetate + NADH + H+ (R04065, EC 1.2.1.3). Catalysed by aldehyde dehydrogenase (NAD+): BUW96_03155.

This pathway is Histidine metabolism - Achromobacter insolitus.
KEGG pathway ais00340
Class: Metabolism > Amino acid metabolism

[Modules complete in this genome]
* Histidine biosynthesis, PRPP => histidine (M00026)
* Histidine degradation, histidine => N-formiminoglutamate => glutamate (M00045)
